Protein neddylation in Penelope pileata

Class: Protein modification. Proteins placed by automatic annotation (unreviewed entries).

Other members. Genes: Nae1 (PENPIL_R11088, A0A851NUY4), Uba3 (PENPIL_R00556, A0A851NX09)
